One subsystem of AGORA2 Capnocytophaga ochracea str Holt 25, a genome-scale metabolic model of Capnocytophaga ochracea str Holt 25, version 2.01: 8 reactions and 3 genes.

reaction | equation | compartment | EC | gene rule | PMID
Glycerone Phosphate Phosphohydrolase (Fostamatinib), periplasmatic | O2 [periplasm] + R788 (Fostamatinib) [periplasm] → Carbon dioxide [periplasm] + proton [cytosol] + hydrogenphosphate [cytosol] + R406 [periplasm] | several | - | - | -
Chloramphenicol Microbiota nitroreduction | Chloramphenicol + proton + Nicotinamide adenine dinucleotide phosphate - reduced ⇌ Water + Nicotinamide adenine dinucleotide phosphate + Nitrosochloramphenicol | cytosol | - | 1125719.3.1787.peg | -
Clonazepam Microbiota nitroreduction | Clonazepam + 3 proton + 3 Nicotinamide adenine dinucleotide phosphate - reduced ⇌ 7-Aminoclonazepam + 2 Water + 3 Nicotinamide adenine dinucleotide phosphate | cytosol | - | 1125719.3.1787.peg | -
Cytidine Deaminase (Gemcitabine) | Gemcitabine + Water + proton → 2,2-Difluorodeoxyuridine + Ammonium | cytosol | - | 1125719.3.1935.peg | -
B-Galactosidase (Lactulose), Extracellular, periplasmatic | Water + Lactulose → D-Fructose + D-Galactose | periplasm | - | - | -
Nitrazepam Microbiota nitroreduction | 3 proton + 3 Nicotinamide adenine dinucleotide phosphate - reduced + Nitrazepam, Benzalin, Neozepam ⇌ 7-Amino Nitrozepam + 2 Water + 3 Nicotinamide adenine dinucleotide phosphate | cytosol | - | 1125719.3.1787.peg | -
Pyrimidine-Nucleoside Phosphorylase (Brivudine) | 2 Brivudine + O2 + 2 hydrogenphosphate → 2 (E)-5-(2-Bromovinyl)Uracil + 2 alpha-D-Ribose 1-phosphate | cytosol | - | 1125719.3.1099_17.peg | -
Pyrimidine-Nucleoside Phosphorylase (Sorivudine) | hydrogenphosphate + Sorivudine → (E)-5-(2-Bromovinyl)Uracil + alpha-D-Ribose 1-phosphate | cytosol | - | 1125719.3.1099_17.peg | -

Genes: 1125719.3.1787.peg, 1125719.3.1935.peg, 1125719.3.1099_17.peg

Subsystem: Drug metabolism